Organism: Candidatus Sungbacteria bacterium, genome GCA_016432465.1 (Other_Bacteria); 5 of 16 orthologous groups of one pathway present.

- RpoA, DNA-directed RNA polymerase, alpha subunit/40 kD subunit (COG0202): HYW89_03870 (QQG45107.1, 323 aa)
- RpoB, DNA-directed RNA polymerase, beta subunit/140 kD subunit (COG0085): HYW89_00145 (QQG45340.1, 1072 aa)
- RpoC, DNA-directed RNA polymerase, beta' subunit/160 kD subunit (COG0086): HYW89_00140 (QQG45339.1, 1215 aa)
- RpoD, DNA-directed RNA polymerase, sigma subunit (sigma70/sigma32) (COG0568): HYW89_00475 (QQG45399.1, 346 aa), HYW89_03775 (QQG45090.1, 417 aa), HYW89_04430 (QQG45214.1, 407 aa)
- RpoE, DNA-directed RNA polymerase specialized sigma subunit, sigma24 family (COG1595): HYW89_01390 (QQG45565.1, 197 aa)
Not found in this genome: RpoE (COG3343), RpoEps (COG5503), RpoF (COG1460), RpoN (COG1508), RpoZ (COG1758), FliA (COG1191), RPB5 (COG2012), RPB7 (COG1095), RPB9 (COG1594), RPB11 (COG1761), RPC10 (COG1996)

Pathway or system: RNA polymerase.
